Monobactam biosynthesis - Enterococcus faecalis D32
KEGG pathway efd00261
Organism: Enterococcus faecalis D32 (Prokaryotes > Bacteria > Bacilli > Enterococcus)
Projected from a reference pathway through KEGG orthologs, so not all of it need apply to this organism.
Class: Metabolism > Biosynthesis of other secondary metabolites

Monobactams are beta-lactam antibiotics containing a monocyclic beta-lactam nucleus, which is structurally different from penicillin and cephalosporin core structures with another fused ring. This diagram shows biosynthesis of nocardicin A, a naturally occurring monobactam, via the pentapeptide formed by condensation of L-4-hydroxyphenylglycine (L-pHPG), L-arginine and L-serine. Other naturally occurring monobactams are also shown but the biosynthetic pathway is not yet fully characterized. Sulfazecin and other 3-aminomonobactamic acid derivatives are derived from serine or threonine, and tabtoxinine-beta-lactam is a phytotoxin. Aztreonam, a synthetic monobactam originally isolated as SQ 26,180 from Chromobacterium violaceum, is the first clinically used monobactam.

Reactions
  L-Aspartate => 4-Phospho-L-aspartate. ATP + L-Aspartate <=> ADP + 4-Phospho-L-aspartate (R00480, EC 2.7.2.4). Catalysed by aspartate kinase: EFD32_0302.
  Pyruvate + L-Aspartate 4-semialdehyde => (2S,4S)-4-Hydroxy-2,3,4,5-tetrahydrodipicolinate. L-Aspartate 4-semialdehyde + Pyruvate <=> (2S,4S)-4-Hydroxy-2,3,4,5-tetrahydrodipicolinate + H2O (R10147, EC 4.3.3.7). Catalysed by 4-hydroxy-tetrahydrodipicolinate synthase: EFD32_0986.
  (2S,4S)-4-Hydroxy-2,3,4,5-tetrahydrodipicolinate => 2,3,4,5-Tetrahydrodipicolinate. 2,3,4,5-Tetrahydrodipicolinate + NAD+ + H2O <=> (2S,4S)-4-Hydroxy-2,3,4,5-tetrahydrodipicolinate + NADH + H+ (R04198, EC 1.17.1.8). Catalysed by 4-hydroxy-tetrahydrodipicolinate reductase: EFD32_1299.
  (2S,4S)-4-Hydroxy-2,3,4,5-tetrahydrodipicolinate => 2,3,4,5-Tetrahydrodipicolinate. 2,3,4,5-Tetrahydrodipicolinate + NADP+ + H2O <=> (2S,4S)-4-Hydroxy-2,3,4,5-tetrahydrodipicolinate + NADPH + H+ (R04199, EC 1.17.1.8). Catalysed by 4-hydroxy-tetrahydrodipicolinate reductase: EFD32_1299.

Other genes on the map
  EFD32_0985: aspartate-semialdehyde dehydrogenase [K00133; EC 1.2.1.11]
